Organism: Paenalkalicoccus suaedae. Proteins placed by automatic annotation (unreviewed entries).

Sub-pathway: UDP from UMP (UMPK route)
Step 1 of 1: UMP kinase (EC 2.7.4.22). Genes: pyrH (FLK61_32415, A0A859FGR3)
  UMP + ATP = UDP + ADP [RHEA:24400]

Sub-pathway: CTP from UDP
Step 2 of 2: CTP synthase (glutamine hydrolyzing) (EC 6.3.4.2). Genes: pyrG (FLK61_39960, A0A859FIR1)
  UTP + L-glutamine + ATP + H2O = CTP + L-glutamate + ADP + phosphate + 2 H(+) [RHEA:26426]
  UTP + NH4(+) + ATP = CTP + ADP + phosphate + 2 H(+) [RHEA:16597]
  L-glutamine + H2O = L-glutamate + NH4(+) [RHEA:15889]

Pathway: CTP biosynthesis via de novo pathway (pyrimidine metabolism) in Paenalkalicoccus suaedae.
